One subsystem of Path2Models BMID000000141085, a genome-scale metabolic model of Emericella nidulans (strain FGSC A4 / ATCC 38163 / CBS 112.46 / NRRL 194 / M139): 11 reactions and 6 genes.
The model assigns no subsystems; reactions are grouped by the KEGG pathway of their KEGG reaction, so a group may be only a fragment of its pathway. Arrows are two-way because the pipeline did not curate directions.

reaction | equation | compartment | EC | gene rule | PMID
ATP:pyridoxal 5'-phosphotransferase | H(+) + pyridoxamine 5'-phosphate(1-) + ADP <=> ATP + pyridoxaminium(1+) | intracellular | 2.7.1.35 | AN0270_2 | -
pyridoxamine-5'-phosphate phosphohydrolase | H2O + pyridoxamine 5'-phosphate(1-) <=> pyridoxaminium(1+) + phosphate | intracellular | 3.1.3.74 | AN0270_2 | -
ATP:pyridoxine 5'-phosphotransferase | H(+) + pyridoxine 5'-phosphate(2-) + ADP <=> ATP + pyridoxine | intracellular | 2.7.1.-, 2.7.1.35 | AN0270_2 | -
Pyridoxine:NADP+ 4-oxidoreductase | H(+) + pyridoxal + NADPH <=> pyridoxine + NADP(+) | intracellular | 1.1.1.65 | AN9179_2 | -
Pyridoxine:oxygen oxidoreductase (deaminating) | dioxygen + pyridoxine <=> hydrogen peroxide + pyridoxal | intracellular | 1.1.3.12, 1.4.3.5 | AN9179_2 | -
ATP:pyridoxal 5'-phosphotransferase | H(+) + pyridoxal 5'-phosphate + ADP <=> ATP + pyridoxal | intracellular | 2.7.1.35 | AN0270_2 | -
pyridoxal-5'-phosphate phosphohydrolase | pyridoxal + phosphate <=> pyridoxal 5'-phosphate + H2O | intracellular | 3.1.3.74 | AN0270_2 | -
Pyridoxal 5-phosphate synthase | H(+) + pyridoxal 5'-phosphate + 3 H2O + L-glutamate + phosphate <=> D-ribulose 5-phosphate(2-) + L-glutamine zwitterion + D-glyceraldehyde 3-phosphate | intracellular | 4.3.3.6 | AN6141_2 or AN7725_2 | -
pyridoxine-5'-phosphate phosphohydrolase | H2O + pyridoxine 5'-phosphate(2-) <=> pyridoxine + phosphate | intracellular | 3.1.3.74 | AN0270_2 | -
O-Phospho-4-hydroxy-L-threonine phospho-lyase (adding water) | H2O + 4-(phosphonooxy)-L-threonine <=> 4-hydroxy-L-threonine + phosphate | intracellular | 4.2.3.1 | AN3031_2 | -
O-Phospho-4-hydroxy-L-threonine:2-oxoglutarate aminotransferase | 2-oxoglutarate + 4-(phosphonooxy)-L-threonine <=> (R)-3-hydroxy-2-oxo-4-(phosphonatoooxy)butanoate + L-glutamate | intracellular | 2.6.1.52 | AN2409_2 | -

Genes: AN6141_2, AN7725_2, AN0270_2, AN3031_2, AN2409_2, AN9179_2

Subsystem: Vitamin B6 metabolism